FMN biosynthesis in Solihabitans fulvus

Class: Cofactor biosynthesis. Proteins placed by automatic annotation (unreviewed entries).

Sub-pathway: FMN from riboflavin (ATP route)
Step 1 of 1: riboflavin kinase (EC 2.7.1.26); FAD synthase (EC 2.7.7.2). Genes: F0L68_22400 (A0A5B2X5T5)
  riboflavin + ATP = FMN + ADP + H(+) [RHEA:14357]
  FMN + ATP + H(+) = FAD + diphosphate [RHEA:17237]
